beta-Lactam resistance - Thiomicrorhabdus sediminis
KEGG pathway thig01501
Organism: Thiomicrorhabdus sediminis (Prokaryotes > Bacteria > other Gammaproteobacteria > Thiomicrorhabdus)
Genes are placed on KEGG's reference pathway by orthology. The organism may not use every step.
Class: Human Diseases > Drug resistance: antimicrobial

The beta-lactam antibiotics are the most widely used group of antibiotics, which exert their effect by interfering with the structural crosslinking of peptidoglycans in bacterial cell walls. Over the past decades, a rapid increase in the number of beta-lactam-resistant clinical isolates is observed. Bacterial resistance to beta-lactam antibiotics can be achieved by any of the following strategies: producing inactivating enzymes called beta-lactamases, altering the beta-lactam targets of penicillin-binding proteins (PBPs), reducing transport of beta-lactams into the periplasmic space via changes in porins, and using the mechanisms for exclusion of beta-lactams by way of efflux pumps. Resistance may result from intrinsic properties of organisms, through gene mutations, and through plasmid- and transposon-specified genes.

Interactions and regulation (reference wiring, genes placed by orthology):
* Key: -> activation, -| inhibition, => induced expression, =| repressed expression, --- binding, -+- dissociation, ..> indirect effect, -/- lost interaction, ... state change.
* beta-Lactam antibiotics -| FE785_10205 [mrcA]; mrdA; FE785_08350 [ftsI]; the complex of FE785_00405 [acrB]/FE785_07860 [acrB]/FE785_08830 [acrB] + FE785_00410 [acrA]/FE785_07865 [acrA]/FE785_08835 [acrA] + FE785_03710 [tolC] group (FE785_03710 [tolC], FE785_06000 [tolC], FE785_08840 [tolC], FE785_07855 [oprM])

Genes:
* nagZ (FE785_05970): beta-N-acetylhexosaminidase [K01207; EC 3.2.1.52]
* FE785_00410: efflux RND transporter periplasmic adaptor subunit [K03585]
* FE785_07865: efflux RND transporter periplasmic adaptor subunit [K03585]
* FE785_08835: efflux RND transporter periplasmic adaptor subunit [K03585]
* FE785_00405: efflux RND transporter permease subunit [K18138]
* FE785_07860: multidrug efflux RND transporter permease subunit [K18138]
* FE785_08830: efflux RND transporter permease subunit [K18138]
* FE785_07855: efflux transporter outer membrane subunit [K18139]
* FE785_03710: TolC family protein [K12340]
* FE785_06000: TolC family outer membrane protein [K12340]
* FE785_08840: TolC family protein [K12340]
* FE785_10205: penicillin-binding protein 1A [K05366; EC 2.4.99.28, 3.4.16.4]
* mrdA (FE785_03055): penicillin-binding protein 2 [K05515; EC 3.4.16.4]
* FE785_08350: penicillin-binding protein 2 [K03587; EC 3.4.16.4]
